Clusters of the STRING functional association network
Organism: Trifolium pratense
Each line gives the genes, then the name.

L195_g049313, L195_g049676, L195_g049725, L195_g059594, L195_g060887, L195_g053618, L195_g057305, L195_g027036, L195_g028021, L195_g028080, L195_g028437, L195_g029303, L195_g029466, L195_g029481, L195_g033122, L195_g035020, L195_g029227, L195_g039336, L195_g039876, L195_g041058, L195_g044514, L195_g045102, L195_g045140, L195_g016690, L195_g016796, L195_g018325, L195_g019481, L195_g019741, L195_g019846, L195_g020303, L195_g021491, L195_g021946, L195_g022343, L195_g022694, L195_g022930, L195_g023059, L195_g023600, L195_g024146, L195_g025285, L195_g025496, L195_g026400, L195_g026396, L195_g026607, L195_g000032, L195_g001428, L195_g002657, L195_g003374, L195_g004556, L195_g004654, L195_g005748, L195_g009815, L195_g010178, L195_g010567, L195_g011058, L195_g011176, L195_g014034 -> Mixed, incl. Strictosidine synthase activity, and Mitochondrial RNA 3-end processing
L195_g049313, L195_g049725, L195_g059594, L195_g060887, L195_g057305, L195_g028021, L195_g028080, L195_g028437, L195_g029303, L195_g029481, L195_g033122, L195_g035020, L195_g029227, L195_g039336, L195_g041058, L195_g044514, L195_g045102, L195_g045140, L195_g016690, L195_g016796, L195_g018325, L195_g019481, L195_g019741, L195_g019846, L195_g020303, L195_g021491, L195_g021946, L195_g022343, L195_g022694, L195_g022930, L195_g023059, L195_g023600, L195_g024146, L195_g025285, L195_g025496, L195_g026400, L195_g026396, L195_g026607, L195_g000032, L195_g001428, L195_g002657, L195_g003374, L195_g004556, L195_g004654, L195_g005748, L195_g009815, L195_g010178, L195_g010567, L195_g011176, L195_g014034 -> Mixed, incl. Strictosidine synthase activity, and Mitochondrial RNA 3-end processing
L195_g059010, L195_g056360, L195_g034014, L195_g038058, L195_g043928, L195_g046481 -> 2-octaprenyl-3-methyl-6-methoxy-1,4-benzoquinol hydroxylase activity, and Squalene-hopene cyclase C-terminal domain
L195_g048519, L195_g052524, L195_g030707, L195_g031462, L195_g042246, L195_g045626 -> Mixed, incl. Beta-amyrin synthase activity, and Lycopene cyclase protein
L195_g049313, L195_g059594, L195_g057305, L195_g028021, L195_g028080, L195_g028437, L195_g033122, L195_g029227, L195_g039336, L195_g041058, L195_g044514, L195_g045102, L195_g045140, L195_g016690, L195_g016796, L195_g018325, L195_g019481, L195_g019741, L195_g019846, L195_g020303, L195_g021491, L195_g021946, L195_g022343, L195_g022694, L195_g022930, L195_g023059, L195_g023600, L195_g024146, L195_g025285, L195_g025496, L195_g026400, L195_g026396, L195_g026607, L195_g000032, L195_g001428, L195_g002657, L195_g003374, L195_g004556, L195_g004654, L195_g005748, L195_g009815, L195_g010567, L195_g011176, L195_g014034 -> Mixed, incl. Strictosidine synthase activity, and Mitochondrial RNA 3-end processing
L195_g051413, L195_g060741, L195_g061155, L195_g055074, L195_g034540 -> Beta-amyrin synthase activity, and Tryptophan catabolism
ataxin-10, L195_g058822, L195_g051408, L195_g051446, ataxin-10-2, ataxin-10-3, ataxin-10-4, L195_g055977, ataxin-10-5, L195_g028618, L195_g032345, ataxin-10-6, ataxin-10-7, L195_g046612, L195_g018456, L195_g022126, L195_g024460, L195_g006660, L195_g006744, L195_g007876, L195_g008476, L195_g008818 -> Hydroxymethylglutaryl-coenzyme A reductase, and Isoprenoid biosynthetic process via mevalonate
ataxin-10-4, ataxin-10-5, L195_g032345, ataxin-10-7, L195_g018456, L195_g022126, L195_g024460, L195_g006660, L195_g006744, L195_g007876, L195_g008476 -> Hydroxymethylglutaryl-CoA reductase, eukaryotic/archaeal type, and Isoprenoid biosynthetic process via mevalonate
L195_g032345, L195_g024460, L195_g006660, L195_g006744, L195_g007876 -> Isopentenyl diphosphate biosynthetic process, mevalonate pathway
L195_g049313, L195_g059594, L195_g057305, L195_g028021, L195_g028080, L195_g028437, L195_g029227, L195_g039336, L195_g041058, L195_g045102, L195_g045140, L195_g016690, L195_g016796, L195_g018325, L195_g019481, L195_g019846, L195_g020303, L195_g021491, L195_g021946, L195_g022343, L195_g022694, L195_g022930, L195_g023600, L195_g024146, L195_g025285, L195_g025496, L195_g026400, L195_g026396, L195_g026607, L195_g000032, L195_g001428, L195_g002657, L195_g003374, L195_g004556, L195_g004654, L195_g005748, L195_g009815, L195_g014034 -> Mixed, incl. Mitochondrial RNA 3-end processing, and Strictosidine synthase activity
L195_g049313, L195_g059594, L195_g028021, L195_g028080, L195_g028437, L195_g029227, L195_g039336, L195_g041058, L195_g045140, L195_g016690, L195_g016796, L195_g018325, L195_g019481, L195_g019846, L195_g020303, L195_g021491, L195_g022343, L195_g022694, L195_g022930, L195_g023600, L195_g024146, L195_g025285, L195_g025496, L195_g026400, L195_g026396, L195_g000032, L195_g002657, L195_g003374, L195_g004556, L195_g004654, L195_g005748, L195_g009815 -> Mixed, incl. Mitochondrial RNA 3-end processing, and tRNA 3-terminal CCA addition
ataxin-10, L195_g058822, L195_g051446, ataxin-10-3, L195_g055977 -> Hydroxymethylglutaryl-coenzyme A reductase, and hydroxymethylglutaryl-CoA synthase activity
L195_g028021, L195_g028080, L195_g039336, L195_g041058, L195_g020303, L195_g021491, L195_g023600, L195_g024146, L195_g025285, L195_g025496, L195_g026396, L195_g000032, L195_g005748 -> Mitochondrial RNA 3-end processing, and tRNA 3-terminal CCA addition
L195_g028080, L195_g041058, L195_g024146, L195_g025285, L195_g000032, L195_g005748 -> Polyribonucleotide nucleotidyltransferase, and tRNA 3-terminal CCA addition
L195_g058893, L195_g060236, L195_g052198, L195_g052721, L195_g037658, L195_g042208, L195_g044541, L195_g044925, L195_g045960, L195_g046507, L195_g024626 -> Mostly uncharacterized, incl. 4,8,12-trimethyltrideca-1,3,7,11-tetraene synthase activity, and AMP-binding enzyme C-terminal domain
L195_g060236, L195_g052198, L195_g037658, L195_g042208, L195_g024626 -> Mixed, incl. AMP-binding enzyme C-terminal domain, and NAD-dependent epimerase/dehydratase
L195_g050476, L195_g052334, L195_g056840, L195_g040229, L195_g047263 -> Mixed, incl. Ent-kaurenoate oxidase activity, and Response to insect
L195_g047949, L195_g050070, L195_g051110, L195_g059688, L195_g061084, L195_g027395, L195_g030425, L195_g033338, L195_g033458, L195_g034294, L195_g036934, L195_g039008, L195_g039770, L195_g042164, L195_g043720, L195_g044093, L195_g016538, L195_g017352, L195_g018136, L195_g018623, L195_g019806, L195_g020632, L195_g020998, L195_g022132, L195_g023963, L195_g024257, L195_g024364, L195_g024843, L195_g001421, L195_g002370, L195_g002480, L195_g003549, L195_g003550, L195_g003672, L195_g003836, L195_g004910, L195_g008346, L195_g008531, L195_g011083, L195_g011313, L195_g012978, L195_g013360, L195_g014253 -> Cutin, suberine and wax biosynthesis, and Acyl-CoA thioesterase
L195_g047949, L195_g050070, L195_g051110, L195_g059688, L195_g061084, L195_g030425, L195_g034294, L195_g036934, L195_g039008, L195_g039770, L195_g042164, L195_g043720, L195_g044093, L195_g017352, L195_g019806, L195_g020998, L195_g022132, L195_g023963, L195_g024257, L195_g024843, L195_g001421, L195_g002370, L195_g003549, L195_g003672, L195_g004910, L195_g008346, L195_g008531, L195_g011083, L195_g011313, L195_g012978, L195_g013360 -> Mixed, incl. Sporopollenin biosynthetic process, and Suberin biosynthetic process
L195_g047949, L195_g050070, L195_g030425, L195_g034294, L195_g036934, L195_g039770, L195_g042164, L195_g043720, L195_g044093, L195_g017352, L195_g019806, L195_g020998, L195_g023963, L195_g003672, L195_g004910, L195_g008531, L195_g011083, L195_g011313, L195_g012978 -> Mixed, incl. Acyl-CoA thioesterase, and Suberin biosynthetic process
L195_g047949, L195_g030425, L195_g034294, L195_g036934, L195_g039770, L195_g042164, L195_g017352, L195_g023963, L195_g003672, L195_g008531, L195_g011313 -> Suberin biosynthetic process, and Sporopollenin biosynthetic process
L195_g039770, L195_g017352, L195_g023963, L195_g003672, L195_g011313 -> Alkane 1-monooxygenase activity, and Sporopollenin biosynthetic process
L195_g050070, L195_g044093, L195_g019806, L195_g020998, L195_g004910 -> Caleosin-related, and Acyl-CoA thioesterase
L195_g059688, L195_g061084, L195_g039008, L195_g022132, L195_g024257, L195_g001421, L195_g003549, L195_g008346 -> Sporopollenin biosynthetic process, and Fatty acid omega-hydroxylase activity
L195_g027395, L195_g033338, L195_g033458, L195_g016538, L195_g018136, L195_g018623, L195_g020632, L195_g024364, L195_g002480, L195_g003550, L195_g003836, L195_g014253 -> Mixed, incl. Hydroxycinnamoyltransferase activity, and Suberin biosynthetic process
L195_g027395, L195_g018136, L195_g018623, L195_g024364, L195_g003836 -> Hydroxycinnamoyltransferase activity, and Suberin biosynthetic process
L195_g033338, L195_g020632, L195_g002480, L195_g003550, L195_g014253 -> Fatty acid omega-hydroxylase activity, and GDSL lipase/esterase-like, plant
L195_g051540, L195_g053716, L195_g019389, L195_g025220, L195_g002820 -> Sesquiterpenoid catabolic process, and Cyanoamino acid metabolism
L195_g048271, L195_g048627, L195_g049698, L195_g052519, L195_g028044, L195_g030556, L195_g031280, L195_g033282, L195_g035006, L195_g037435, L195_g041119, L195_g043298, L195_g017713, L195_g020137, L195_g020179, L195_g023281, L195_g007102, L195_g007103, L195_g009271, L195_g013570 -> Mixed, incl. O-malonyltransferase activity, and UDP-glycosyltransferase family, conserved site
L195_g048271, L195_g048627, L195_g049698, L195_g028044, L195_g030556, L195_g033282, L195_g037435, L195_g020179, L195_g023281, L195_g007102, L195_g007103, L195_g013570 -> Mixed, incl. S-glycoside metabolic process, and Cytochrome P450, conserved site
L195_g048271, L195_g048627, L195_g049698, L195_g028044, L195_g033282, L195_g013570 -> Mixed, incl. S-glycoside metabolic process, and Alpha/beta hydrolase fold
L195_g052519, L195_g041119, L195_g043298, L195_g017713, L195_g009271 -> O-malonyltransferase activity, and UDP-glycosyltransferase family, conserved site
L195_g048463, L195_g049025, L195_g058122, L195_g058873, L195_g060429, L195_g061259, L195_g053781, L195_g062449, L195_g055273, L195_g056626, L195_g045297, L195_g046862, L195_g022367, L195_g022368, L195_g026645 -> Chalcone synthase activity
L195_g048463, L195_g049025, L195_g058122, L195_g058873, L195_g060429, L195_g053781, L195_g062449, L195_g022367, L195_g022368, L195_g026645 -> Chalcone synthase activity
L195_g060429, L195_g053781, L195_g022367, L195_g022368, L195_g026645 -> Chalcone/stilbene synthase, active site, and Chalcone--flavonone isomerase
L195_g059594, L195_g029227, L195_g016690, L195_g016796, L195_g018325, L195_g019846, L195_g022343, L195_g022694, L195_g003374, L195_g004556, L195_g004654, L195_g009815 -> Mixed, incl. Probable RNA and SrmB- binding site of polymerase A, and RNA exonuclease REXO1/REXO3/REXO4-like
L195_g012497, L195_g027373, L195_g028533, L195_g028616, L195_g029647, L195_g032714, L195_g032715, L195_g043062, L195_g016183, L195_g017433, L195_g000571, L195_g003697, L195_g014376 -> Sporopollenin biosynthetic process, and Tapetum determinant 1
L195_g028533, L195_g029647, L195_g032715, L195_g017433, L195_g000571 -> Lipid hydroxylation, and Sporopollenin biosynthetic process
L195_g016690, L195_g016796, L195_g018325, L195_g019846, L195_g004556, L195_g004654 -> Exonuclease domain in DNA-polymerase alpha and epsilon chain, ribonuclease T and other exonucleases, and Strictosidine synthase
L195_g048449, L195_g048693, L195_g049525, L195_g058660, L195_g050648, L195_g051598, L195_g059952, L195_g028873, L195_g030162, L195_g031162, L195_g032292, L195_g033967, L195_g034778, L195_g037370, L195_g037382, L195_g037600, L195_g039789, L195_g041183, L195_g042231, L195_g042738, L195_g044867, L195_g045935, L195_g040563, L195_g018190, L195_g019837, L195_g022408, L195_g022691, L195_g023366, L195_g024978, L195_g025850, L195_g025849, L195_g026405, L195_g001081, L195_g003495, L195_g005349, L195_g006381, L195_g006980, L195_g008088, L195_g008358, L195_g008423, L195_g009447, L195_g011774 -> Quercetin 3-O-glucosyltransferase activity, and Cyanoamino acid metabolism
